DNA damage response > nucleotide excision repair (NER) > global genome nucleotide excision repair (GG-NER) > DNA repair protein (XPC)
Hordeum vulgare, MapMan bin assignment (PLAZA 5.0)

Identifier: 14.6.1.2
Parent bin: DNA damage response > nucleotide excision repair (NER) > global genome nucleotide excision repair (GG-NER)

Genes assigned to this bin (1):
- Horvu_MOREX_7H01G255700
